Glycolysis / Gluconeogenesis - Amycolatopsis mongoliensis
KEGG pathway amog00010
Organism: Amycolatopsis mongoliensis (Prokaryotes > Bacteria > Actinomycetota > Amycolatopsis)
Projected from a reference pathway through KEGG orthologs, so not all of it need apply to this organism.
Class: Metabolism > Carbohydrate metabolism

Glycolysis is the process of converting glucose into pyruvate and generating small amounts of ATP (energy) and NADH (reducing power). It is a central pathway that produces important precursor metabolites: six-carbon compounds of glucose-6P and fructose-6P and three-carbon compounds of glycerone-P, glyceraldehyde-3P, glycerate-3P, phosphoenolpyruvate, and pyruvate. Acetyl-CoA, another important precursor metabolite, is produced by oxidative decarboxylation of pyruvate. When the enzyme genes of this pathway are examined in completely sequenced genomes, the reaction steps of three-carbon compounds from glycerone-P to pyruvate form a conserved core module, which is found in almost all organisms and which sometimes contains operon structures in bacterial genomes. Gluconeogenesis is a synthesis pathway of glucose from noncarbohydrate precursors. It is essentially a reversal of glycolysis with minor variations of alternative paths.

Glycolysis (Embden-Meyerhof pathway), glucose => pyruvate (module M00001, complete in this genome):
1) alpha-D-Glucose => alpha-D-Glucose 6-phosphate. ATP + alpha-D-Glucose <=> ADP + alpha-D-Glucose 6-phosphate (R01786, EC 2.7.1.2). Catalysed by glucokinase: QRX60_23775, QRX60_25985. Alternatively: Polyphosphate + alpha-D-Glucose <=> Polyphosphate + alpha-D-Glucose 6-phosphate (R02189, EC 2.7.1.63). Catalysed by polyphosphate glucokinase: QRX60_26800.
2) alpha-D-Glucose 6-phosphate <=> D-Fructose 6-phosphate (R13199, EC 5.3.1.9). Catalysed by glucose-6-phosphate isomerase: QRX60_27945.
3) D-Fructose 6-phosphate => D-Fructose 1,6-bisphosphate. ATP + D-Fructose 6-phosphate <=> ADP + D-Fructose 1,6-bisphosphate (R00756, EC 2.7.1.11). Catalysed by ATP-dependent phosphofructokinase / diphosphate-dependent phosphofructokinase: QRX60_26035.
4) D-Fructose 1,6-bisphosphate <=> Glycerone phosphate + D-Glyceraldehyde 3-phosphate (R01068, EC 4.1.2.13). Catalysed by fructose-bisphosphate aldolase, class II: fbaA (QRX60_12865), QRX60_21215; fructose-bisphosphate aldolase, class I: QRX60_41525.
5) Glycerone phosphate <=> D-Glyceraldehyde 3-phosphate. D-Glyceraldehyde 3-phosphate <=> Glycerone phosphate (R01015, EC 5.3.1.1). Catalysed by triosephosphate isomerase (TIM): tpiA (QRX60_27900).
6) D-Glyceraldehyde 3-phosphate <=> 3-Phospho-D-glyceroyl phosphate. D-Glyceraldehyde 3-phosphate + Orthophosphate + NAD+ <=> 3-Phospho-D-glyceroyl phosphate + NADH + H+ (R01061, EC 1.2.1.12). Catalysed by glyceraldehyde 3-phosphate dehydrogenase (phosphorylating): gap (QRX60_27890), gap (QRX60_41170).
7) 3-Phospho-D-glyceroyl phosphate <=> 3-Phospho-D-glycerate. ATP + 3-Phospho-D-glycerate <=> ADP + 3-Phospho-D-glyceroyl phosphate (R01512, EC 2.7.2.3). Catalysed by phosphoglycerate kinase: QRX60_27895.
8) 3-Phospho-D-glycerate <=> 2-Phospho-D-glycerate. 2-Phospho-D-glycerate <=> 3-Phospho-D-glycerate (R01518, EC 5.4.2.11). Catalysed by 2,3-bisphosphoglycerate-dependent phosphoglycerate mutase: QRX60_08975.
9) 2-Phospho-D-glycerate <=> Phosphoenolpyruvate. 2-Phospho-D-glycerate <=> Phosphoenolpyruvate + H2O (R00658, EC 4.2.1.11). Catalysed by enolase 1/2/3: eno (QRX60_18465), eno (QRX60_42370).
10) Phosphoenolpyruvate => Pyruvate. ATP + Pyruvate <=> ADP + Phosphoenolpyruvate (R00200, EC 2.7.1.40). Catalysed by pyruvate kinase: pyk (QRX60_26070), QRX60_40920.

Gluconeogenesis, oxaloacetate => fructose-6P (module M00003, complete in this genome):
1) Oxaloacetate => Phosphoenolpyruvate. GTP + Oxaloacetate <=> GDP + Phosphoenolpyruvate + CO2 (R00431, EC 4.1.1.32). Catalysed by phosphoenolpyruvate carboxykinase (GTP): QRX60_12135, QRX60_44050. Alternatively: ITP + Oxaloacetate <=> IDP + Phosphoenolpyruvate + CO2 (R00726, EC 4.1.1.32). Catalysed by phosphoenolpyruvate carboxykinase (GTP): QRX60_12135, QRX60_44050.
2) Phosphoenolpyruvate <=> 2-Phospho-D-glycerate. Reaction R00658 (eno), as in step 9 of module M00001.
3) 2-Phospho-D-glycerate <=> 3-Phospho-D-glycerate. Reaction R01518 (QRX60_08975), as in step 8 of module M00001.
4) 3-Phospho-D-glycerate <=> 3-Phospho-D-glyceroyl phosphate. Reaction R01512 (QRX60_27895), as in step 7 of module M00001.
5) 3-Phospho-D-glyceroyl phosphate <=> D-Glyceraldehyde 3-phosphate. Reaction R01061 (gap), as in step 6 of module M00001.
6) D-Glyceraldehyde 3-phosphate <=> Glycerone phosphate. Reaction R01015 (tpiA), as in step 5 of module M00001.
7) Glycerone phosphate + D-Glyceraldehyde 3-phosphate <=> D-Fructose 1,6-bisphosphate. Reaction R01068 (fbaA, QRX60_21215, QRX60_41525), as in step 4 of module M00001.
8) D-Fructose 1,6-bisphosphate => D-Fructose 6-phosphate. D-Fructose 1,6-bisphosphate + H2O <=> D-Fructose 6-phosphate + Orthophosphate (R00762, EC 3.1.3.11). Catalysed by fructose-1,6-bisphosphatase II: glpX (QRX60_19145).

Pyruvate oxidation, pyruvate => acetyl-CoA (module M00307, complete in this genome):
1) Pyruvate + Thiamin diphosphate => 2-(alpha-Hydroxyethyl)thiamine diphosphate. Pyruvate + Thiamin diphosphate <=> 2-(alpha-Hydroxyethyl)thiamine diphosphate + CO2 (R00014, EC 1.2.4.1). Catalysed by pyruvate dehydrogenase E1 component subunit alpha: pdhA (QRX60_41675); pyruvate dehydrogenase E1 component subunit beta: QRX60_41680; pyruvate dehydrogenase E1 component: aceE (QRX60_00125), QRX60_00770.
2) 2-(alpha-Hydroxyethyl)thiamine diphosphate + Enzyme N6-(lipoyl)lysine <=> [Dihydrolipoyllysine-residue acetyltransferase] S-acetyldihydrolipoyllysine + Thiamin diphosphate (R03270, EC 1.2.4.1). Catalysed by pyruvate dehydrogenase E1 component subunit alpha: pdhA; pyruvate dehydrogenase E1 component subunit beta: QRX60_41680; pyruvate dehydrogenase E1 component: aceE, QRX60_00770.
3) [Dihydrolipoyllysine-residue acetyltransferase] S-acetyldihydrolipoyllysine <=> Acetyl-CoA + Enzyme N6-(dihydrolipoyl)lysine. Acetyl-CoA + Enzyme N6-(dihydrolipoyl)lysine <=> CoA + [Dihydrolipoyllysine-residue acetyltransferase] S-acetyldihydrolipoyllysine (R02569, EC 2.3.1.12). Catalysed by pyruvate dehydrogenase E2 component (dihydrolipoyllysine-residue acetyltransferase): QRX60_09465, sucB (QRX60_24585), QRX60_41685.
* Alternative to steps 1-3: Pyruvate => Acetyl-CoA. Pyruvate + CoA + NAD+ <=> Acetyl-CoA + CO2 + NADH + H+ (R00209, EC 1.2.1.104). Catalysed by pyruvate dehydrogenase E1 component subunit alpha: pdhA; pyruvate dehydrogenase E1 component subunit beta: QRX60_41680; pyruvate dehydrogenase E1 component: aceE, QRX60_00770; dihydrolipoyl dehydrogenase: lpdA (QRX60_24375), lpdA (QRX60_24590); pyruvate dehydrogenase E2 component (dihydrolipoyllysine-residue acetyltransferase): QRX60_09465, sucB, QRX60_41685. Alternatively: 2 Reduced ferredoxin + Acetyl-CoA + CO2 + 2 H+ <=> 2 Oxidized ferredoxin + Pyruvate + CoA (R01196, EC 1.2.7.1, 1.2.7.11). Catalysed by pyruvate ferredoxin oxidoreductase alpha subunit: QRX60_41515; pyruvate ferredoxin oxidoreductase beta subunit: QRX60_41510; pyruvate ferredoxin oxidoreductase gamma subunit: QRX60_41520; 2-oxoglutarate/2-oxoacid ferredoxin oxidoreductase subunit alpha: QRX60_08535; 2-oxoglutarate/2-oxoacid ferredoxin oxidoreductase subunit beta: QRX60_08540.
4) Enzyme N6-(dihydrolipoyl)lysine <=> Enzyme N6-(lipoyl)lysine. Enzyme N6-(dihydrolipoyl)lysine + NAD+ <=> Enzyme N6-(lipoyl)lysine + NADH + H+ (R07618, EC 1.8.1.4). Catalysed by dihydrolipoyl dehydrogenase: lpdA.

Further reactions:
* alpha-D-Glucose <=> beta-D-Glucose (R01602, EC 5.1.3.3). Catalysed by aldose 1-epimerase: QRX60_16525, QRX60_34145.
* beta-D-Glucose => beta-D-Glucose 6-phosphate. ATP + beta-D-Glucose <=> ADP + beta-D-Glucose 6-phosphate (R01600, EC 2.7.1.2). Catalysed by glucokinase: QRX60_23775, QRX60_25985.
* beta-D-Glucose => beta-D-Glucose 6-phosphate. Polyphosphate + beta-D-Glucose <=> Polyphosphate + beta-D-Glucose 6-phosphate (R02187, EC 2.7.1.63). Catalysed by polyphosphate glucokinase: QRX60_26800.
* alpha-D-Glucose 6-phosphate <=> beta-D-Glucose 6-phosphate (R02739, EC 5.3.1.9). Catalysed by glucose-6-phosphate isomerase: QRX60_27945.
* alpha-D-Glucose 6-phosphate <=> beta-D-Fructose 6-phosphate (R02740, EC 5.3.1.9). Catalysed by glucose-6-phosphate isomerase: QRX60_27945.
* D-Fructose 6-phosphate <=> D-Fructose 1,6-bisphosphate. Diphosphate + D-Fructose 6-phosphate <=> Orthophosphate + D-Fructose 1,6-bisphosphate (R00764, EC 2.7.1.90). Catalysed by ATP-dependent phosphofructokinase / diphosphate-dependent phosphofructokinase: QRX60_26035.
* Pyruvate <=> Phosphoenolpyruvate. ATP + Pyruvate + H2O <=> AMP + Phosphoenolpyruvate + Orthophosphate (R00199, EC 2.7.9.2). Catalysed by pyruvate, water dikinase: ppsA (QRX60_41255).
* Pyruvate <=> Phosphoenolpyruvate. ATP + Pyruvate + Orthophosphate <=> AMP + Phosphoenolpyruvate + Diphosphate (R00206, EC 2.7.9.1). Catalysed by pyruvate, orthophosphate dikinase: QRX60_23485, ppdK (QRX60_43025).
* Acetate => Acetyl-CoA. ATP + Acetate + CoA <=> AMP + Diphosphate + Acetyl-CoA (R00235, EC 6.2.1.1). Catalysed by acetyl-CoA synthetase: acs (QRX60_14390), QRX60_39005, acsA (QRX60_41670), QRX60_43605.
* Acetaldehyde <=> Acetate. Acetaldehyde + NAD+ + H2O <=> Acetate + NADH + H+ (R00710, EC 1.2.1.3). Catalysed by aldehyde dehydrogenase (NAD+): QRX60_06880, QRX60_23400, QRX60_45415, QRX60_45500.
* Acetaldehyde <=> Acetate. Acetaldehyde + NADP+ + H2O <=> Acetate + NADPH + H+ (R00711, EC 1.2.1.-). Catalysed by aldehyde dehydrogenase: QRX60_18105, QRX60_40970.
* (S)-Lactate <=> Pyruvate. (S)-Lactate + NAD+ <=> Pyruvate + NADH + H+ (R00703, EC 1.1.1.27). Catalysed by L-lactate dehydrogenase: QRX60_44255.
* Ethanol <=> Acetaldehyde. Ethanol + NADP+ <=> Acetaldehyde + NADPH + H+ (R00746, EC 1.1.1.2). Catalysed by alcohol dehydrogenase (NADP+): QRX60_09035, QRX60_51130.
* Ethanol <=> Acetaldehyde. Ethanol + NAD+ <=> Acetaldehyde + NADH + H+ (R00754, EC 1.1.1.1). Catalysed by S-(hydroxymethyl)glutathione dehydrogenase / alcohol dehydrogenase: QRX60_45420, QRX60_45495; alcohol dehydrogenase, propanol-preferring: QRX60_16755, QRX60_23105, QRX60_41450.
* D-Glucose => alpha-D-Glucose 6-phosphate. Protein N(pi)-phospho-L-histidine + D-Glucose <=> Protein histidine + alpha-D-Glucose 6-phosphate (R02738, EC 2.7.1.199). Catalysed by sugar PTS system EIIA component: QRX60_27440.
* Salicin => Salicin 6-phosphate. Protein N(pi)-phospho-L-histidine + Salicin <=> Protein histidine + Salicin 6-phosphate (R04394, EC 2.7.1.-). Catalysed by sugar PTS system EIIA component: QRX60_27440.
* Salicin 6-phosphate => beta-D-Glucose 6-phosphate. Salicin 6-phosphate + H2O <=> Salicyl alcohol + beta-D-Glucose 6-phosphate (R05134, EC 3.2.1.86). Catalysed by 6-phospho-beta-glucosidase: QRX60_04405, QRX60_05520.
* Arbutin => Arbutin 6-phosphate. Protein N(pi)-phospho-L-histidine + Arbutin <=> Protein histidine + Arbutin 6-phosphate (R05132, EC 2.7.1.-). Catalysed by sugar PTS system EIIA component: QRX60_27440.
* Arbutin 6-phosphate => beta-D-Glucose 6-phosphate. Arbutin 6-phosphate + H2O <=> Hydroquinone + beta-D-Glucose 6-phosphate (R05133, EC 3.2.1.86). Catalysed by 6-phospho-beta-glucosidase: QRX60_04405, QRX60_05520.

Modules complete in this genome:
* Glycolysis, core module involving three-carbon compounds (M00002)
* Gluconeogenesis, oxaloacetate => fructose-6P (M00003)
* Glycolysis (Embden-Meyerhof pathway), glucose => pyruvate (M00001)
* Pyruvate oxidation, pyruvate => acetyl-CoA (M00307)
